Target: A6HTD1
Organism: Rattus norvegicus (translated from human by orthology)
Identifier: A6HTD1

Regulation collected from pathway and interaction resources:
1. Signalling regulators without a cited paper, each activates A6HTD1: A0A8I6A2T9 [Wang]